Urea degradation in Halopseudomonas laoshanensis

Class: Nitrogen metabolism. Proteins placed by automatic annotation (unreviewed entries).

Sub-pathway: CO(2) and NH(3) from urea (urease route)
Step 1 of 1: urease (EC 3.5.1.5). Genes: ureB (DT594_06195, A0A7V7GXQ3), ureA (DT594_06200, A0A7V7GZ91), ureC (DT594_06190, A0A7V7KZ58)
  urea + 2 H2O + H(+) = hydrogencarbonate + 2 NH4(+) [RHEA:20557]
